# Protein homeostasis > ubiquitin-proteasome system > membrane-associated protein degradation > ER-associated protein degradation (ERAD) > substrate extraction > substrate-to-CDC48 bridging factor (PUX1)

Organism: Zea mays
Source: MapMan bin assignment (PLAZA 5.0)

Genes assigned to this bin (2):
- LOC100216964 (uncharacterized LOC100216964)
- LOC100276041 (Plant UBX domain-containing protein 1)

Identifier: 19.2.4.2.2.1
Parent bin: Protein homeostasis > ubiquitin-proteasome system > membrane-associated protein degradation > ER-associated protein degradation (ERAD) > substrate extraction
